# maker-scaffold06214-snap-gene-0.18 targets (part 2 of 2)

Organism: Castanea mollissima
Source: PlantRegMap

Genes with the motif in their promoter, continued:
maker-scaffold00210-snap-gene-0.25 maker-scaffold00220-augustus-gene-1.27 maker-scaffold00229-augustus-gene-0.42 maker-scaffold00229-augustus-gene-1.20 maker-scaffold00237-snap-gene-0.41 maker-scaffold00275-snap-gene-0.39 maker-scaffold00346-snap-gene-0.49 maker-scaffold00354-snap-gene-0.42 maker-scaffold00383-snap-gene-0.22 maker-scaffold00410-snap-gene-0.58 maker-scaffold00411-augustus-gene-0.23 maker-scaffold00427-augustus-gene-0.36 maker-scaffold00437-augustus-gene-0.30 maker-scaffold00443-snap-gene-0.26 maker-scaffold00448-snap-gene-0.55 maker-scaffold00472-snap-gene-0.31 maker-scaffold00473-snap-gene-0.31 maker-scaffold00493-augustus-gene-0.28 maker-scaffold00533-snap-gene-0.18 maker-scaffold00548-augustus-gene-0.38 maker-scaffold00588-snap-gene-0.49 maker-scaffold00590-snap-gene-0.40 maker-scaffold00623-augustus-gene-0.34 maker-scaffold00628-augustus-gene-0.44 maker-scaffold00628-snap-gene-0.46
maker-scaffold00637-augustus-gene-0.42 maker-scaffold00652-augustus-gene-0.36 maker-scaffold00692-augustus-gene-0.27 maker-scaffold00723-augustus-gene-0.45 maker-scaffold00730-augustus-gene-0.35 maker-scaffold00741-augustus-gene-0.33 maker-scaffold00750-augustus-gene-0.22 maker-scaffold00753-augustus-gene-0.42 maker-scaffold00767-snap-gene-0.29 maker-scaffold00770-snap-gene-0.47 maker-scaffold00806-augustus-gene-0.44 maker-scaffold00806-snap-gene-0.50 maker-scaffold00808-snap-gene-0.34 maker-scaffold00823-augustus-gene-0.46 maker-scaffold00826-augustus-gene-0.35 maker-scaffold00826-snap-gene-0.44 maker-scaffold00828-snap-gene-0.34 maker-scaffold00847-augustus-gene-0.34 maker-scaffold00850-snap-gene-0.50 maker-scaffold00865-augustus-gene-0.34 maker-scaffold00866-augustus-gene-0.35 maker-scaffold00879-augustus-gene-0.47 maker-scaffold00883-augustus-gene-0.26 maker-scaffold00890-augustus-gene-0.32 maker-scaffold00890-snap-gene-0.39
maker-scaffold00892-augustus-gene-0.48 maker-scaffold00899-augustus-gene-0.35 maker-scaffold00903-augustus-gene-0.33 maker-scaffold00907-snap-gene-0.46 maker-scaffold00907-snap-gene-0.48 maker-scaffold00911-snap-gene-0.66 maker-scaffold00913-snap-gene-0.37 maker-scaffold00961-snap-gene-0.27 maker-scaffold00962-augustus-gene-0.40 maker-scaffold00962-snap-gene-0.45 maker-scaffold00983-snap-gene-0.43 maker-scaffold01015-snap-gene-0.37 maker-scaffold01038-augustus-gene-0.46 maker-scaffold01044-augustus-gene-0.23 maker-scaffold01058-snap-gene-1.18 maker-scaffold01074-snap-gene-0.37 maker-scaffold01123-augustus-gene-0.34 maker-scaffold01123-snap-gene-0.45 maker-scaffold01125-snap-gene-0.53 maker-scaffold01125-snap-gene-0.54 maker-scaffold01153-augustus-gene-0.40 maker-scaffold01162-augustus-gene-0.22 maker-scaffold01185-augustus-gene-0.30 maker-scaffold01249-augustus-gene-0.36 maker-scaffold01262-augustus-gene-0.34
maker-scaffold01263-snap-gene-0.35 maker-scaffold01269-snap-gene-0.46 maker-scaffold01271-augustus-gene-0.41 maker-scaffold01273-snap-gene-0.35 maker-scaffold01279-snap-gene-0.43 maker-scaffold01308-snap-gene-0.32 maker-scaffold01313-snap-gene-0.50 maker-scaffold01317-snap-gene-0.35 maker-scaffold01317-snap-gene-0.37 maker-scaffold01330-snap-gene-0.36 maker-scaffold01357-augustus-gene-0.46 maker-scaffold01363-snap-gene-0.34 maker-scaffold01371-snap-gene-0.38 maker-scaffold01372-snap-gene-0.35 maker-scaffold01395-snap-gene-0.43 maker-scaffold01402-snap-gene-0.51 maker-scaffold01424-augustus-gene-0.36 maker-scaffold01437-augustus-gene-0.26 maker-scaffold01440-augustus-gene-0.31 maker-scaffold01442-augustus-gene-0.23 maker-scaffold01467-augustus-gene-0.52 maker-scaffold01470-snap-gene-0.30 maker-scaffold01472-snap-gene-0.43 maker-scaffold01484-snap-gene-0.22 maker-scaffold01512-snap-gene-0.32
maker-scaffold01595-augustus-gene-0.18 maker-scaffold01645-snap-gene-0.35 maker-scaffold01658-augustus-gene-0.28 maker-scaffold01669-snap-gene-0.28 maker-scaffold01678-augustus-gene-0.29 maker-scaffold01679-augustus-gene-0.37 maker-scaffold01686-augustus-gene-0.35 maker-scaffold01693-augustus-gene-0.30 maker-scaffold01708-augustus-gene-0.16 maker-scaffold01708-snap-gene-0.24 maker-scaffold01741-snap-gene-0.22 maker-scaffold01744-snap-gene-0.38 maker-scaffold01800-snap-gene-0.38 maker-scaffold01812-augustus-gene-0.33 maker-scaffold01908-augustus-gene-0.29 maker-scaffold01919-snap-gene-0.23 maker-scaffold01942-snap-gene-0.29 maker-scaffold01973-snap-gene-0.26 maker-scaffold02010-snap-gene-0.18 maker-scaffold02056-augustus-gene-0.28 maker-scaffold02062-augustus-gene-0.31 maker-scaffold02071-snap-gene-0.35 maker-scaffold02089-snap-gene-0.42 maker-scaffold02100-snap-gene-0.33 maker-scaffold02192-snap-gene-0.33
maker-scaffold02205-snap-gene-0.38 maker-scaffold02307-augustus-gene-0.31 maker-scaffold02325-augustus-gene-0.30 maker-scaffold02393-snap-gene-0.28 maker-scaffold02421-augustus-gene-0.13 maker-scaffold02443-augustus-gene-0.22 maker-scaffold02443-augustus-gene-0.23 maker-scaffold02485-augustus-gene-0.26 maker-scaffold02509-augustus-gene-0.21 maker-scaffold02529-augustus-gene-0.23 maker-scaffold02537-augustus-gene-0.11 maker-scaffold02546-snap-gene-0.25 maker-scaffold02563-augustus-gene-0.14 maker-scaffold02571-augustus-gene-0.23 maker-scaffold02580-snap-gene-0.30 maker-scaffold02590-augustus-gene-0.12 maker-scaffold02594-snap-gene-0.18 maker-scaffold02644-snap-gene-0.40 maker-scaffold02662-augustus-gene-0.22 maker-scaffold02677-snap-gene-0.24 maker-scaffold02677-snap-gene-0.25 maker-scaffold02717-snap-gene-0.39 maker-scaffold02749-augustus-gene-0.18 maker-scaffold02783-snap-gene-0.29 maker-scaffold02792-snap-gene-0.20
maker-scaffold02808-augustus-gene-0.3 maker-scaffold02834-augustus-gene-0.18 maker-scaffold02954-augustus-gene-0.22 maker-scaffold02977-augustus-gene-0.30 maker-scaffold02978-augustus-gene-0.26 maker-scaffold02980-augustus-gene-0.9 maker-scaffold03056-snap-gene-0.17 maker-scaffold03107-augustus-gene-0.20 maker-scaffold03124-snap-gene-0.16 maker-scaffold03161-snap-gene-0.19 maker-scaffold03230-snap-gene-0.25 maker-scaffold03238-augustus-gene-0.10 maker-scaffold03295-augustus-gene-0.21 maker-scaffold03414-augustus-gene-0.28 maker-scaffold03477-augustus-gene-0.12 maker-scaffold03492-augustus-gene-0.25 maker-scaffold03547-augustus-gene-0.16 maker-scaffold03620-augustus-gene-0.13 maker-scaffold03626-augustus-gene-0.22 maker-scaffold03673-snap-gene-0.35 maker-scaffold03681-snap-gene-0.18 maker-scaffold03756-augustus-gene-0.21 maker-scaffold03852-augustus-gene-0.12 maker-scaffold03859-snap-gene-0.15 maker-scaffold03869-snap-gene-0.33
maker-scaffold03888-augustus-gene-0.17 maker-scaffold03904-augustus-gene-0.20 maker-scaffold03915-augustus-gene-0.25 maker-scaffold03992-snap-gene-0.6 maker-scaffold04026-augustus-gene-0.13 maker-scaffold04069-snap-gene-0.18 maker-scaffold04149-snap-gene-0.7 maker-scaffold04176-augustus-gene-0.19 maker-scaffold04264-augustus-gene-0.13 maker-scaffold04284-augustus-gene-0.19 maker-scaffold04342-augustus-gene-0.14 maker-scaffold04344-augustus-gene-0.9 maker-scaffold04463-snap-gene-0.6 maker-scaffold04487-augustus-gene-0.16 maker-scaffold04523-augustus-gene-0.18 maker-scaffold04574-augustus-gene-0.16 maker-scaffold04582-snap-gene-0.19 maker-scaffold04655-augustus-gene-0.19 maker-scaffold04711-augustus-gene-0.14 maker-scaffold04782-snap-gene-0.25 maker-scaffold04805-augustus-gene-0.10 maker-scaffold04869-augustus-gene-0.17 maker-scaffold04943-snap-gene-0.27 maker-scaffold04969-snap-gene-0.20 maker-scaffold05068-snap-gene-0.11
maker-scaffold05139-augustus-gene-0.5 maker-scaffold05223-augustus-gene-0.9 maker-scaffold05249-augustus-gene-0.12 maker-scaffold05285-augustus-gene-0.20 maker-scaffold05317-snap-gene-0.16 maker-scaffold05324-augustus-gene-0.14 maker-scaffold05380-snap-gene-0.14 maker-scaffold05491-augustus-gene-0.15 maker-scaffold05823-augustus-gene-0.12 maker-scaffold05838-augustus-gene-0.2 maker-scaffold05841-augustus-gene-0.16 maker-scaffold06001-augustus-gene-0.10 maker-scaffold06087-snap-gene-0.8 maker-scaffold06146-augustus-gene-0.2 maker-scaffold06195-augustus-gene-0.7 maker-scaffold06195-snap-gene-0.8 maker-scaffold06283-snap-gene-0.8 maker-scaffold06317-augustus-gene-0.8 maker-scaffold06374-augustus-gene-0.13 maker-scaffold06412-snap-gene-0.18 maker-scaffold06462-augustus-gene-0.9 maker-scaffold06468-augustus-gene-0.17 maker-scaffold06543-augustus-gene-0.8 maker-scaffold06758-augustus-gene-0.12 maker-scaffold06759-snap-gene-0.12
maker-scaffold06959-augustus-gene-0.11 maker-scaffold07015-snap-gene-0.13 maker-scaffold07020-snap-gene-0.8 maker-scaffold07239-augustus-gene-0.9 maker-scaffold07435-augustus-gene-0.9 maker-scaffold07528-augustus-gene-0.20 maker-scaffold07573-augustus-gene-0.13 maker-scaffold07684-augustus-gene-0.15 maker-scaffold07710-augustus-gene-0.11 maker-scaffold07731-snap-gene-0.13 maker-scaffold07766-augustus-gene-0.10 maker-scaffold07813-augustus-gene-0.3 maker-scaffold07970-snap-gene-0.7 maker-scaffold07980-snap-gene-0.16 maker-scaffold08019-snap-gene-0.23 maker-scaffold08062-augustus-gene-0.10 maker-scaffold08080-snap-gene-0.20 maker-scaffold08136-snap-gene-0.14 maker-scaffold08214-snap-gene-0.13 maker-scaffold08244-snap-gene-0.19 maker-scaffold08281-snap-gene-0.11 maker-scaffold08290-augustus-gene-0.12 maker-scaffold08464-augustus-gene-0.6 maker-scaffold08635-snap-gene-0.10 maker-scaffold08669-augustus-gene-0.4
maker-scaffold08816-snap-gene-0.14 maker-scaffold08887-snap-gene-0.16 maker-scaffold08916-augustus-gene-0.5 maker-scaffold09022-snap-gene-0.6 maker-scaffold09110-augustus-gene-0.6 maker-scaffold09110-augustus-gene-0.7 maker-scaffold09193-augustus-gene-0.9 maker-scaffold09248-augustus-gene-0.7 maker-scaffold09314-augustus-gene-0.5 maker-scaffold09347-snap-gene-0.7 maker-scaffold09442-augustus-gene-0.7 maker-scaffold09475-snap-gene-0.9 maker-scaffold09524-augustus-gene-0.4 maker-scaffold09564-snap-gene-0.10 maker-scaffold09632-snap-gene-0.8 maker-scaffold09635-augustus-gene-0.12 maker-scaffold09817-snap-gene-0.9 maker-scaffold09890-snap-gene-0.9 maker-scaffold09983-snap-gene-0.13 maker-scaffold10153-augustus-gene-0.10 maker-scaffold10418-augustus-gene-0.4 maker-scaffold10428-augustus-gene-0.10 maker-scaffold10460-snap-gene-0.13 maker-scaffold10476-snap-gene-0.8 maker-scaffold10517-augustus-gene-0.6
maker-scaffold10721-snap-gene-0.13 maker-scaffold10746-snap-gene-0.11 maker-scaffold10793-snap-gene-0.11 maker-scaffold11071-augustus-gene-0.9 maker-scaffold11370-augustus-gene-0.10 maker-scaffold11559-snap-gene-0.11 maker-scaffold11716-augustus-gene-0.7 maker-scaffold11723-augustus-gene-0.5 maker-scaffold11832-snap-gene-0.11 maker-scaffold11861-snap-gene-0.6 maker-scaffold11927-augustus-gene-0.5 maker-scaffold12060-snap-gene-0.9 maker-scaffold12244-augustus-gene-0.7 maker-scaffold12796-snap-gene-0.5 maker-scaffold12808-snap-gene-0.8 maker-scaffold12998-augustus-gene-0.9 maker-scaffold13007-augustus-gene-0.7 maker-scaffold13019-augustus-gene-0.6 maker-scaffold13030-snap-gene-0.3 maker-scaffold13072-snap-gene-0.5 maker-scaffold13174-snap-gene-0.12 maker-scaffold13174-snap-gene-0.13 maker-scaffold13503-snap-gene-0.7 maker-scaffold13544-snap-gene-0.9 maker-scaffold13633-augustus-gene-0.2
maker-scaffold13815-augustus-gene-0.4 maker-scaffold13879-snap-gene-0.5 maker-scaffold13887-snap-gene-0.3 maker-scaffold14033-augustus-gene-0.3 maker-scaffold14144-snap-gene-0.6 maker-scaffold14214-snap-gene-0.4 maker-scaffold14468-augustus-gene-0.7 maker-scaffold14763-snap-gene-0.4 maker-scaffold14982-augustus-gene-0.6 maker-scaffold15042-snap-gene-0.8 maker-scaffold15150-snap-gene-0.5 maker-scaffold15851-augustus-gene-0.1 maker-scaffold15889-augustus-gene-0.2 maker-scaffold16016-augustus-gene-0.5 maker-scaffold16083-augustus-gene-0.4 maker-scaffold16197-augustus-gene-0.4 maker-scaffold16412-snap-gene-0.10 maker-scaffold16433-snap-gene-0.4 maker-scaffold16544-snap-gene-0.3 maker-scaffold16554-augustus-gene-0.8 maker-scaffold16899-snap-gene-0.1 maker-scaffold16923-augustus-gene-0.6 maker-scaffold17010-augustus-gene-0.7 maker-scaffold17275-snap-gene-0.2 maker-scaffold17751-snap-gene-0.3
maker-scaffold17927-snap-gene-0.7 maker-scaffold17950-snap-gene-0.2 maker-scaffold18457-snap-gene-0.6 maker-scaffold19239-snap-gene-0.4 maker-scaffold19295-augustus-gene-0.3 maker-scaffold19815-augustus-gene-0.2 maker-scaffold20060-augustus-gene-0.7 maker-scaffold20289-snap-gene-0.5 maker-scaffold20326-snap-gene-0.3 maker-scaffold20877-augustus-gene-0.7 maker-scaffold20909-snap-gene-0.6 maker-scaffold21224-augustus-gene-0.2 maker-scaffold21413-augustus-gene-0.6 maker-scaffold21422-snap-gene-0.2 maker-scaffold21625-snap-gene-0.5 maker-scaffold21660-snap-gene-0.5 maker-scaffold21741-augustus-gene-0.1 maker-scaffold22440-snap-gene-0.4 maker-scaffold22960-augustus-gene-0.2 maker-scaffold23371-augustus-gene-0.5 maker-scaffold23675-augustus-gene-0.4 maker-scaffold23694-augustus-gene-0.2 maker-scaffold23808-snap-gene-0.5 maker-scaffold25552-augustus-gene-0.2 maker-scaffold28506-augustus-gene-0.0
maker-scaffold29228-augustus-gene-0.4 maker-scaffold34989-augustus-gene-0.0 maker-scaffold37521-augustus-gene-0.1 snap_masked-scaffold00001-abinit-gene-0.19 snap_masked-scaffold00006-abinit-gene-2.43 snap_masked-scaffold00016-abinit-gene-1.18 snap_masked-scaffold00063-abinit-gene-1.32 snap_masked-scaffold00119-abinit-gene-0.13 snap_masked-scaffold00193-abinit-gene-0.31 snap_masked-scaffold00230-abinit-gene-1.23 snap_masked-scaffold00365-abinit-gene-0.36 snap_masked-scaffold00386-abinit-gene-0.16 snap_masked-scaffold00643-abinit-gene-0.22 snap_masked-scaffold00658-abinit-gene-0.28 snap_masked-scaffold00692-abinit-gene-0.15 snap_masked-scaffold00856-abinit-gene-0.26 snap_masked-scaffold00888-abinit-gene-0.31 snap_masked-scaffold00995-abinit-gene-0.17 snap_masked-scaffold01047-abinit-gene-0.17 snap_masked-scaffold01082-abinit-gene-0.26 snap_masked-scaffold01527-abinit-gene-0.11 snap_masked-scaffold01976-abinit-gene-0.30 snap_masked-scaffold02086-abinit-gene-0.9 snap_masked-scaffold02448-abinit-gene-0.14 snap_masked-scaffold02548-abinit-gene-0.13
snap_masked-scaffold02567-abinit-gene-0.20 snap_masked-scaffold02716-abinit-gene-0.12 snap_masked-scaffold02975-abinit-gene-0.14 snap_masked-scaffold03537-abinit-gene-0.16 snap_masked-scaffold03629-abinit-gene-0.14 snap_masked-scaffold03713-abinit-gene-0.9 snap_masked-scaffold04150-abinit-gene-0.11 snap_masked-scaffold04205-abinit-gene-0.9 snap_masked-scaffold04270-abinit-gene-0.14 snap_masked-scaffold04313-abinit-gene-0.11 snap_masked-scaffold05045-abinit-gene-0.12 snap_masked-scaffold05080-abinit-gene-0.4 snap_masked-scaffold05128-abinit-gene-0.13 snap_masked-scaffold05157-abinit-gene-0.17 snap_masked-scaffold05278-abinit-gene-0.16 snap_masked-scaffold05459-abinit-gene-0.13 snap_masked-scaffold05600-abinit-gene-0.9 snap_masked-scaffold06039-abinit-gene-0.9 snap_masked-scaffold06134-abinit-gene-0.15 snap_masked-scaffold06231-abinit-gene-0.8 snap_masked-scaffold07136-abinit-gene-0.10 snap_masked-scaffold07136-abinit-gene-0.12 snap_masked-scaffold07136-abinit-gene-0.3 snap_masked-scaffold07316-abinit-gene-0.11 snap_masked-scaffold07883-abinit-gene-0.10
snap_masked-scaffold08112-abinit-gene-0.8 snap_masked-scaffold08261-abinit-gene-0.9 snap_masked-scaffold08843-abinit-gene-0.1 snap_masked-scaffold09599-abinit-gene-0.9 snap_masked-scaffold09995-abinit-gene-0.5 snap_masked-scaffold10101-abinit-gene-0.1 snap_masked-scaffold10636-abinit-gene-0.2 snap_masked-scaffold11831-abinit-gene-0.6 snap_masked-scaffold12676-abinit-gene-0.9 snap_masked-scaffold15834-abinit-gene-0.2 snap_masked-scaffold19659-abinit-gene-0.3 snap_masked-scaffold22176-abinit-gene-0.3 snap_masked-scaffold22363-abinit-gene-0.1 snap_masked-scaffold27849-abinit-gene-0.1 snap_masked-scaffold29134-abinit-gene-0.1 snap_masked-scaffold32185-abinit-gene-0.4 snap_masked-scaffold34832-abinit-gene-0.0
